Organism: Gallus gallus

Inferred computationally, by protein orthology, from the curated human pathway; names of forms and residue numbers follow that pathway's proteins.

Steps (the source gives no order; links and order are inferred where one step's product is used by another):

1. STAT4 binds p-Y-IL23R in IL23:IL23 receptor
IL23A:IL12B:IL12RB1:p-TYK2:p-Y-IL23R:p-JAK2:STAT3 [plasma membrane] + STAT4 [cytosol] -> IL23A:IL12B:IL12RB1:p-TYK2:p-Y-IL23R:p-JAK2:STAT3:STAT4 [plasma membrane]
Where:
  IL23A:IL12B:IL12RB1:p-TYK2:p-Y-IL23R:p-JAK2:STAT3 = complex of STAT3, IL23A:IL12B:IL12RB1:p-TYK2:p-Y-IL23R:p-JAK2
  IL23A:IL12B:IL12RB1:p-TYK2:p-Y-IL23R:p-JAK2 = complex of IL12RB1:TYK2, p-Y-IL23R:p-JAK2, IL12B:IL23A
  IL12RB1:TYK2 = complex of TYK2, Ghost homologue of IL12RB1
  p-Y-IL23R:p-JAK2 = complex of p-JAK2, phospho-PRLR(24-629) {O4'-phospho-L-tyrosine}
  p-JAK2: with phosphorylated residue
  IL12B:IL23A = complex of IL12B, IL23A
  IL23A:IL12B:IL12RB1:p-TYK2:p-Y-IL23R:p-JAK2:STAT3:STAT4 = complex of IL23A:IL12B:IL12RB1:p-TYK2:p-Y-IL23R:p-JAK2:STAT3, STAT4
Evidence (PubMed): 10415122, 26887945, 9890938
Followed by: step 2

2. STAT3, STAT4 are phosphorylated by p-JAK2, p-TYK2 in IL23:IL23 receptor
2 ATP [cytosol] + IL23A:IL12B:IL12RB1:p-TYK2:p-Y-IL23R:p-JAK2:STAT3:STAT4 [plasma membrane] -> 2 ADP [cytosol] + IL23A:IL12B:IL12RB1:p-TYK2:p-Y-IL23R:p-JAK2:p-Y705-STAT3:p-Y693-STAT4 [plasma membrane]
Enzyme or catalyst: IL23A:IL12B:IL12RB1:p-TYK2:p-Y-IL23R:p-JAK2:STAT3:STAT4 [plasma membrane], transmembrane receptor protein tyrosine kinase activity (EC 2.7.10.1)
Where:
  IL23A:IL12B:IL12RB1:p-TYK2:p-Y-IL23R:p-JAK2:p-Y705-STAT3:p-Y693-STAT4 = complex of phospho-STAT3(1-770) {O4'-phospho-L-tyrosine at 705}, IL23A:IL12B:IL12RB1:p-TYK2:p-Y-IL23R:p-JAK2, phospho-STAT4
  phospho-STAT4: with O4'-phospho-L-tyrosine at 693
Evidence (PubMed): 12023369, 25516297, 19088061
Followed by: step 3

3. p-Y693-STAT4, p-Y705-STAT3 dissociate from IL23:IL23 receptor
IL23A:IL12B:IL12RB1:p-TYK2:p-Y-IL23R:p-JAK2:p-Y705-STAT3:p-Y693-STAT4 [plasma membrane] -> phospho-STAT3(1-770) {O4'-phospho-L-tyrosine at 705} [cytosol] + IL23A:IL12B:IL12RB1:p-TYK2:p-Y-IL23R:p-JAK2 [plasma membrane] + phospho-STAT4 [cytosol]
Evidence (PubMed): 26887945, 12023369
Followed by: step 4

4. p-Y705-STAT3 binds p-Y693-STAT4
phospho-STAT3(1-770) {O4'-phospho-L-tyrosine at 705} + phospho-STAT4 -> p-Y705-STAT3:p-Y693-STAT4
Location: cytosol
Where:
  p-Y705-STAT3:p-Y693-STAT4 = complex of phospho-STAT3(1-770) {O4'-phospho-L-tyrosine at 705}, phospho-STAT4
Evidence (PubMed): 19161421, 12023369
Followed by: step 5

5. p-Y705-STAT3:p-Y693-STAT4 translocates to the nucleus
p-Y705-STAT3:p-Y693-STAT4 [cytosol] -> p-Y705-STAT3:p-Y693-STAT4 [nucleoplasm]
Evidence (PubMed): 12023369, 11114383, 26109132

6. IL12B binds IL23A
IL12B + IL23A -> IL12B:IL23A
Location: endoplasmic reticulum lumen
Enzyme or catalyst: P4HB, protein disulfide isomerase activity (EC 5.3.4.1)
Evidence (PubMed): 11114383, 28325840
Followed by: step 7

7. Interleukin-23 traslocates to the extracellular space
IL12B:IL23A [endoplasmic reticulum lumen] -> IL12B:IL23A [extracellular region]
Evidence (PubMed): 16138901, 18840671, 12947981, 20699468

Members (8): IL12B, IL23A, JAK2, P4HB, PRLR, STAT3, STAT4, TYK2

Name of the pathway: Interleukin-23 signaling
Reactome R-GGA-9020933; GO: interleukin-23-mediated signaling pathway (GO:0038155)

Part of: Interleukin-12 family signaling

Evidence (PubMed): 21585245, 22044352